Organism: Nocardia puris. Proteins placed by automatic annotation (unreviewed entries).

Sub-pathway: 2-oxobutanoate from L-threonine
Step 1 of 1: threonine ammonia-lyase (EC 4.3.1.19). Genes: DFR74_12714 (A0A366CUX9)
  L-threonine = 2-oxobutanoate + NH4(+) [RHEA:22108]

Sub-pathway: L-isoleucine from 2-oxobutanoate
Step 1 of 4: acetolactate synthase (EC 2.2.1.6). Genes: DFR74_10723 (A0A366DH77), DFR74_104176 (A0A366DQC0), DFR74_101860 (A0A366E389), DFR74_101879 (A0A366E3B0), DFR74_101878 (A0A366E4Z3)
  2 pyruvate + H(+) = (2S)-2-acetolactate + CO2 [RHEA:25249]
Step 2 of 4: ketol-acid reductoisomerase (NADP(+)) (EC 1.1.1.86); ketol-acid reductoisomerase [NAD(P)(+)] (EC 1.1.1.383). Genes: ilvC (DFR74_101877, A0A366E620)
  (2R)-2,3-dihydroxy-3-methylbutanoate + NADP(+) = (2S)-2-acetolactate + NADPH + H(+) [RHEA:22068]
  (2R,3R)-2,3-dihydroxy-3-methylpentanoate + NADP(+) = (S)-2-ethyl-2-hydroxy-3-oxobutanoate + NADPH + H(+) [RHEA:13493]
Step 3 of 4: dihydroxy-acid dehydratase (EC 4.2.1.9). Genes: ilvD (DFR74_101881, A0A366E3H2)
  (2R,3R)-2,3-dihydroxy-3-methylpentanoate = (S)-3-methyl-2-oxopentanoate + H2O [RHEA:27694]
  (2R)-2,3-dihydroxy-3-methylbutanoate = 3-methyl-2-oxobutanoate + H2O [RHEA:24809]
Step 4 of 4: branched-chain-amino-acid transaminase (EC 2.6.1.42). Genes: DFR74_106150 (A0A366DK05)
  L-valine + 2-oxoglutarate = 3-methyl-2-oxobutanoate + L-glutamate [RHEA:24813]
  L-leucine + 2-oxoglutarate = 4-methyl-2-oxopentanoate + L-glutamate [RHEA:18321]
  L-isoleucine + 2-oxoglutarate = (S)-3-methyl-2-oxopentanoate + L-glutamate [RHEA:24801]

Pathway: L-isoleucine biosynthesis (amino-acid biosynthesis) in Nocardia puris.
